Spermidine biosynthesis in Commensalibacter melissae

Class: Amine and polyamine biosynthesis. Proteins placed by automatic annotation (unreviewed entries).

Sub-pathway: spermidine from putrescine
Step 1 of 1: spermidine synthase (EC 2.5.1.16). Genes: speE (DK869_03240, A0A318MZA9)
  S-adenosyl 3-(methylsulfanyl)propylamine + putrescine = S-methyl-5'-thioadenosine + spermidine + H(+) [RHEA:12721]
